Organism: cyanobacterium endosymbiont of Epithemia turgida, genome GCF_000829235.1 (Cyanobacteriota); 6 of 9 orthologous groups of one pathway present.

- NadB, Aspartate oxidase (COG0029; EC 1.4.3.16): ETSB_RS07265 (WP_044107172.1, 564 aa)
  L-aspartate + O2 = iminosuccinate + H2O2
- NadA, Quinolinate synthase (COG0379; EC 2.5.1.72): ETSB_RS00700 (WP_232509825.1, 322 aa)
  iminosuccinate + dihydroxyacetone phosphate = quinolinate + phosphate + 2 H2O + H(+)
- NadC, Nicotinate-nucleotide pyrophosphorylase (COG0157; EC 2.4.2.19): ETSB_RS04905 (WP_171816408.1, 282 aa)
  nicotinate beta-D-ribonucleotide + CO2 + diphosphate = quinolinate + 5-phospho-alpha-D-ribose 1-diphosphate + 2 H(+)
- NadD, Nicotinate mononucleotide adenylyltransferase (COG1057; EC 2.7.7.18): ETSB_RS06850 (WP_044107673.1, 188 aa)
  nicotinate beta-D-ribonucleotide + ATP + H(+) = deamido-NAD(+) + diphosphate
- NadE, NAD+ synthase (COG0171; EC 6.3.1.5): ETSB_RS06860 (WP_044107085.1, 562 aa)
  deamido-NAD(+) + NH4(+) + ATP = AMP + diphosphate + NAD(+) + H(+)
- PncC, Nicotinamide mononucleotide deamidase (COG1546; EC 3.5.1.42): ETSB_RS06180 (WP_044106942.1, 417 aa)
  beta-nicotinamide D-ribonucleotide + H2O = nicotinate beta-D-ribonucleotide + NH4(+)
Not found in this genome: PncB (COG1488), NadR (COG1056), NadR3 (COG3172)

Pathway or system: NAD biosynthesis.
